Disease: myopathy, lactic acidosis, and sideroblastic anemia 3
Species: Mus musculus
Database: Rat Genome Database disease ontology annotations
Description: A myopathy, lactic acidosis, and sideroblastic anemia characterized by early infantile onset of transfusion-dependent sideroblastic anemia with failure to thrive, hearing loss, epilepsy, stroke-like episodes, and severe developmental delay that has material basis in heteroplasmic mutation in MTATP6 encoded by nucleotides 8527-9207 of the mitochondrial genome.
Identifier: DOID:0111184
Synonyms: mitochondrial myopathy, lactic acidosis, and sideroblastic anemia 3; MLASA3
Parent terms: is a myopathy, lactic acidosis, and sideroblastic anemia
Evidence codes: ISO sequence orthology

Genes annotated directly (1):
- mt-Atp6 (ATP synthase 6, mitochondrial): ISO from ClinVar PMID:25037980
